Organism: Eutrema salsugineum
Source: PlantRegMap
Method: promoter motif matches that lie in conserved elements or pass the FunTFBS conservation filter

Targets with a functional binding site (FunTFBS) (61):
Thhalv10000555m.g, Thhalv10000952m.g, Thhalv10001404m.g, Thhalv10001562m.g, Thhalv10001804m.g, Thhalv10001960m.g, Thhalv10004219m.g, Thhalv10004400m.g, Thhalv10004412m.g, Thhalv10004626m.g, Thhalv10004764m.g, Thhalv10005107m.g, Thhalv10005854m.g, Thhalv10006010m.g, Thhalv10006890m.g, Thhalv10007237m.g, Thhalv10007319m.g, Thhalv10007380m.g, Thhalv10007543m.g, Thhalv10007994m.g, Thhalv10008111m.g, Thhalv10009824m.g, Thhalv10009953m.g, Thhalv10010105m.g, Thhalv10010519m.g,
Thhalv10010558m.g, Thhalv10010658m.g, Thhalv10011267m.g, Thhalv10011357m.g, Thhalv10011486m.g, Thhalv10011574m.g, Thhalv10013153m.g, Thhalv10013892m.g, Thhalv10014920m.g, Thhalv10015602m.g, Thhalv10015850m.g, Thhalv10016085m.g, Thhalv10016256m.g, Thhalv10016286m.g, Thhalv10016656m.g, Thhalv10016774m.g, Thhalv10017114m.g, Thhalv10017364m.g, Thhalv10018739m.g, Thhalv10018830m.g, Thhalv10020238m.g, Thhalv10021594m.g, Thhalv10021660m.g, Thhalv10023422m.g, Thhalv10023609m.g,
Thhalv10024139m.g, Thhalv10025097m.g, Thhalv10025805m.g, Thhalv10026334m.g, Thhalv10026620m.g, Thhalv10026634m.g, Thhalv10026684m.g, Thhalv10027727m.g, Thhalv10028731m.g, Thhalv10028744m.g, Thhalv10029081m.g

Targets with a motif in a conserved element (239):
Thhalv10017407m.g, Thhalv10025380m.g, Thhalv10018589m.g, Thhalv10025680m.g, Thhalv10002166m.g, Thhalv10002635m.g, Thhalv10011274m.g, Thhalv10009770m.g, Thhalv10006114m.g, Thhalv10013011m.g, Thhalv10025817m.g, Thhalv10020129m.g, Thhalv10011478m.g, Thhalv10015577m.g, Thhalv10001637m.g, Thhalv10025861m.g, Thhalv10022614m.g, Thhalv10026028m.g, Thhalv10008634m.g, Thhalv10007612m.g, Thhalv10017486m.g, Thhalv10013006m.g, Thhalv10017080m.g, Thhalv10014022m.g, Thhalv10001481m.g,
Thhalv10025501m.g, Thhalv10005088m.g, Thhalv10020270m.g, Thhalv10006504m.g, Thhalv10022387m.g, Thhalv10017175m.g, Thhalv10001781m.g, Thhalv10016545m.g, Thhalv10010829m.g, Thhalv10013575m.g, Thhalv10007711m.g, Thhalv10001488m.g, Thhalv10022436m.g, Thhalv10026170m.g, Thhalv10021680m.g, Thhalv10007367m.g, Thhalv10005241m.g, Thhalv10000588m.g, Thhalv10007399m.g, Thhalv10006222m.g, Thhalv10010656m.g, Thhalv10022501m.g, Thhalv10008970m.g, Thhalv10013355m.g, Thhalv10006747m.g,
Thhalv10019478m.g, Thhalv10023644m.g, Thhalv10001791m.g, Thhalv10012490m.g, Thhalv10005456m.g, Thhalv10018535m.g, Thhalv10003121m.g, Thhalv10020306m.g, Thhalv10026962m.g, Thhalv10004990m.g, Thhalv10015926m.g, Thhalv10023128m.g, Thhalv10025910m.g, Thhalv10027091m.g, Thhalv10014771m.g, Thhalv10029174m.g, Thhalv10020029m.g, Thhalv10013981m.g, Thhalv10016636m.g, Thhalv10015140m.g, Thhalv10020855m.g, Thhalv10001891m.g, Thhalv10009542m.g, Thhalv10005794m.g, Thhalv10027975m.g,
Thhalv10020526m.g, Thhalv10011406m.g, Thhalv10020353m.g, Thhalv10022893m.g, Thhalv10020508m.g, Thhalv10018983m.g, Thhalv10019142m.g, Thhalv10019115m.g, Thhalv10015951m.g, Thhalv10003646m.g, Thhalv10026204m.g, Thhalv10021165m.g, Thhalv10010679m.g, Thhalv10025387m.g, Thhalv10014348m.g, Thhalv10011497m.g, Thhalv10006253m.g, Thhalv10026038m.g, Thhalv10002557m.g, Thhalv10008453m.g, Thhalv10016449m.g, Thhalv10028967m.g, Thhalv10006234m.g, Thhalv10017650m.g, Thhalv10005016m.g,
Thhalv10012852m.g, Thhalv10000147m.g, Thhalv10010874m.g, Thhalv10014242m.g, Thhalv10002728m.g, Thhalv10005671m.g, Thhalv10028841m.g, Thhalv10003586m.g, Thhalv10024923m.g, Thhalv10004575m.g, Thhalv10004271m.g, Thhalv10025863m.g, Thhalv10004265m.g, Thhalv10010575m.g, Thhalv10001613m.g, Thhalv10016538m.g, Thhalv10028869m.g, Thhalv10001381m.g, Thhalv10021067m.g, Thhalv10020337m.g, Thhalv10018918m.g, Thhalv10009308m.g, Thhalv10027024m.g, Thhalv10025652m.g, Thhalv10027649m.g,
Thhalv10008433m.g, Thhalv10027739m.g, Thhalv10027064m.g, Thhalv10001951m.g, Thhalv10021963m.g, Thhalv10010329m.g, Thhalv10016348m.g, Thhalv10018706m.g, Thhalv10020918m.g, Thhalv10013201m.g, Thhalv10009929m.g, Thhalv10014885m.g, Thhalv10022302m.g, Thhalv10005142m.g, Thhalv10012962m.g, Thhalv10029349m.g, Thhalv10029033m.g, Thhalv10006027m.g, Thhalv10027228m.g, Thhalv10008873m.g, Thhalv10016567m.g, Thhalv10011032m.g, Thhalv10003846m.g, Thhalv10017730m.g, Thhalv10000961m.g,
Thhalv10016784m.g, Thhalv10013319m.g, Thhalv10004561m.g, Thhalv10012251m.g, Thhalv10022676m.g, Thhalv10014095m.g, Thhalv10018913m.g, Thhalv10021473m.g, Thhalv10024459m.g, Thhalv10019523m.g, Thhalv10013720m.g, Thhalv10019648m.g, Thhalv10019222m.g, Thhalv10004330m.g, Thhalv10021465m.g, Thhalv10012528m.g, Thhalv10017161m.g, Thhalv10025276m.g, Thhalv10010784m.g, Thhalv10026864m.g, Thhalv10012601m.g, Thhalv10001367m.g, Thhalv10022342m.g, Thhalv10008582m.g, Thhalv10024607m.g,
Thhalv10024425m.g, Thhalv10004991m.g, Thhalv10010934m.g, Thhalv10017383m.g, Thhalv10020814m.g, Thhalv10004549m.g, Thhalv10007148m.g, Thhalv10019363m.g, Thhalv10013948m.g, Thhalv10014483m.g, Thhalv10005356m.g, Thhalv10013732m.g, Thhalv10028557m.g, Thhalv10024865m.g, Thhalv10014830m.g, Thhalv10008489m.g, Thhalv10011292m.g, Thhalv10017347m.g, Thhalv10013054m.g, Thhalv10016730m.g, Thhalv10024746m.g, Thhalv10001572m.g, Thhalv10005374m.g, Thhalv10021675m.g, Thhalv10022579m.g,
Thhalv10028349m.g, Thhalv10026037m.g, Thhalv10004321m.g, Thhalv10005773m.g, Thhalv10016314m.g, Thhalv10013741m.g, Thhalv10022462m.g, Thhalv10014528m.g, Thhalv10001567m.g, Thhalv10008055m.g, Thhalv10011022m.g, Thhalv10018408m.g, Thhalv10022516m.g, Thhalv10020817m.g, Thhalv10020136m.g, Thhalv10016956m.g, Thhalv10025545m.g, Thhalv10010059m.g, Thhalv10000054m.g, Thhalv10019534m.g, Thhalv10001420m.g, Thhalv10015905m.g, Thhalv10000790m.g, Thhalv10023240m.g, Thhalv10014918m.g,
Thhalv10005606m.g, Thhalv10004744m.g, Thhalv10006838m.g, Thhalv10023259m.g, Thhalv10013133m.g, Thhalv10020761m.g, Thhalv10007694m.g, Thhalv10005349m.g, Thhalv10028314m.g, Thhalv10029422m.g, Thhalv10010153m.g, Thhalv10002901m.g, Thhalv10013478m.g, Thhalv10028436m.g

Regulon: Thhalv10008000m.g targets
